L-methionine biosynthesis via de novo pathway in Chitinasiproducens palmae

Class: Amino-acid biosynthesis. Proteins placed by automatic annotation (unreviewed entries).

Sub-pathway: L-homoserine from L-aspartate
Step 1 of 3: aspartate kinase (EC 2.7.2.4). Genes: SAMN05216551_10937 (A0A1H2PSS0)
  L-aspartate + ATP = 4-phospho-L-aspartate + ADP [RHEA:23776]
Step 2 of 3: aspartate-semialdehyde dehydrogenase (EC 1.2.1.11). Genes: asd (SAMN05216551_103207, A0A1H2PMB7)
  L-aspartate 4-semialdehyde + phosphate + NADP(+) = 4-phospho-L-aspartate + NADPH + H(+) [RHEA:24284]

Sub-pathway: O-succinyl-L-homoserine from L-homoserine
Step 1 of 1: homoserine O-succinyltransferase (EC 2.3.1.46). Genes: metXS (SAMN05216551_11170, A0A1H2PT71)
  L-homoserine + succinyl-CoA = O-succinyl-L-homoserine + CoA [RHEA:22008]

Sub-pathway: L-homocysteine from O-succinyl-L-homoserine
Step 1 of 1. Genes: metZ (SAMN05216551_103195, A0A1H2PNB7)
  O-succinyl-L-homoserine + hydrogen sulfide = L-homocysteine + succinate [RHEA:27826]

Sub-pathway: L-methionine from L-homocysteine (MetE route)
Step 1 of 1: 5-methyltetrahydropteroyltriglutamate--homocysteine S-methyltransferase (EC 2.1.1.14). Genes: metE (SAMN05216551_101182, A0A1H2PIT9)
  5-methyltetrahydropteroyltri-L-glutamate + L-homocysteine = tetrahydropteroyltri-L-glutamate + L-methionine [RHEA:21196]

Sub-pathway: L-methionine from L-homocysteine (MetH route)
Step 1 of 1: methionine synthase (EC 2.1.1.13). Genes: SAMN05216551_10541 (A0A1H2PPW6)
  (6S)-5-methyl-5,6,7,8-tetrahydrofolate + L-homocysteine = (6S)-5,6,7,8-tetrahydrofolate + L-methionine [RHEA:11172]

Not placed at a step:
Other members. Genes: SAMN05216551_10378 (A0A1H2PMZ8)
